A KEGG organism pathway
Organism: Vulpes lagopus (Arctic fox) (Eukaryotes > Animals > Mammals > Carnivora)
Derived from the reference map by orthology, which does not show that the pathway is active here.

[Interactions and regulation (reference wiring, genes placed by orthology)]
  PRNP changes state to PRNP.
  PRNP binds NCAM2/NCAM1 and LAMC1.
  PRNP activates FYN.
  PRNP indirectly activates SOD1.
  PRNP indirectly inhibits BAX.
  3',5'-Cyclic AMP activates PRKACB/PRKACA.
  PRNP binds HSPA5.
  Calcium cation activates PPP3CB group (PPP3CB, PPP3CA, PPP3CC, PPP3R1, PPP3R2).
  PPP3CB group activates BAD by dephosphorylation.
  PRNP inhibits HSPA5.
  PRNP indirectly activates RYR1/RYR2/RYR3 and ITPR1/ITPR2/ITPR3.
  HSPA5 inhibits EIF2AK3.
  EIF2AK3 activates EIF2S1.
  EIF2S1 activates ATF4.
  ATF4 induces expression of DDIT3.
  121499341 [CASP12] activates CASP3.
  PRNP inhibits CACNA1B group (CACNA1B, CACNA1C, CACNA1D, CACNA1F, CACNA1S).
  PRNP inhibits the complex of PSMA6 group (PSMA6, PSMA2, PSMA4, PSMA7, PSMA8, PSMA5, PSMA1, PSMA3, PSMB6, PSMB7, PSMB3, PSMB2, PSMB5, PSMB1, PSMB4, 121473903 [PSMA6], 121500084 [PSMA6], 121495064 [PSMA2], 121472355 [PSMA1], 121477132 [PSMA1], 121478949 [PSMA1], 121481339 [PSMA1], 121482361 [PSMA1], 121482978 [PSMA1], 121484953 [PSMA1], 121487435 [PSMA1], 121487458 [PSMA1], 121494287 [PSMA1], 121495609 [PSMA1], 121489391 [PSMA3], 121493353 [PSMA3], 121474450 [PSMB6], 121492681 [PSMB6], 121494851 [PSMB3], 121490146 [PSMB2]) + PSMC2 group (PSMC2, PSMC1, PSMC4, PSMC6, PSMC3, PSMC5, PSMD2, PSMD1, PSMD3, PSMD9, PSMD12, PSMD11, PSMD6, PSMD7, PSMD13, PSMD4, PSMD14, PSMD8, ADRM1, SEM1, 121488865 [PSMC1], 121496205 [PSMC1], 121497986 [PSMC1], 121478103 [PSMC6], 121482678 [PSMD8], 121498566 [SHFM1]).
  APAF1 activates CASP9.
  CASP9 activates CASP3.
  121474881 [CYC] group (121474881 [CYC], 121480404 [CYC], 121482342 [CYC], 121488803 [CYC]) activates CASP9.
  PRNP changes state to PRNP.
  PRNP changes state to PRNP.
  PRNP indirectly activates NOTCH1.
  PRNP activates CAV1/CAV2/CAV3.
  CAV1/CAV2/CAV3 activates FYN.
  FYN activates PIK3CA group (PIK3CA, PIK3CB, PIK3CD, PIK3R2, PIK3R1, 121481416 [PIK3R1_2_3]).
  PIK3CA group activates PRKCD.
  PRKCD activates the complex of CYBB + 121500490 [CYBA] + NCF1 + NCF2 + RAC1/RAC2/121479474 [RAC1] + NCF4.
  The complex of CYBB + 121500490 [CYBA] + NCF1 + NCF2 + RAC1/RAC2/121479474 [RAC1] + NCF4 activates MAPK1/MAPK3.
  The complex of CYBB + 121500490 [CYBA] + NCF1 + NCF2 + RAC1/RAC2/121479474 [RAC1] + NCF4 activates Hydrogen peroxide/Superoxide.
  MAPK1/MAPK3 activates CREB1 group (CREB1, ATF2, ATF4, CREB3L4, CREB3L2, CREB3, CREB3L3, CREB3L1, CREB5, ATF6B).
  CREB1 group induces expression of EGR1.
  EGR1 induces expression of CCL5.
  PRNP activates GSK3B and CSNK2A1/CSNK2A2/CSNK2B.
  CSNK2A1/CSNK2A2/CSNK2B inhibits KIF5C group (KIF5C, KIF5A, KIF5B, KLC2, KLC3, KLC4, KLC1) by phosphorylation.
  GSK3B inhibits KIF5C group by phosphorylation.

[Genes]
  SDHA (121477422): succinate dehydrogenase [ubiquinone] flavoprotein subunit, mitochondrial isoform X1 [K00234; EC 1.3.5.1]
  SDHB (121496660): succinate dehydrogenase [ubiquinone] iron-sulfur subunit, mitochondrial [K00235; EC 1.3.5.1]
  SDHC (121471960): succinate dehydrogenase cytochrome b560 subunit, mitochondrial isoform X1 [K00236]
  121487600: succinate dehydrogenase cytochrome b560 subunit, mitochondrial-like [K00236]
  SDHD (121499656): succinate dehydrogenase [ubiquinone] cytochrome b small subunit, mitochondrial isoform X1 [K00237]
  121485588: cytochrome b-c1 complex subunit Rieske, mitochondrial [K00411; EC 7.1.1.8]
  CYTB (23629758): cytochrome b [K00412]
  121498717: cytochrome c1, heme protein, mitochondrial [K00413]
  121496068: cytochrome b-c1 complex subunit 1, mitochondrial isoform X1 [K00414]
  121487529: cytochrome b-c1 complex subunit 2, mitochondrial [K00415]
  121481241: cytochrome b-c1 complex subunit 6, mitochondrial isoform X1 [K00416]
  121498800: cytochrome b-c1 complex subunit 7 [K00417]
  121478804: cytochrome b-c1 complex subunit 8 [K00418]
  121483881: cytochrome b-c1 complex subunit 8 [K00418]
  121495960: cytochrome b-c1 complex subunit 8 [K00418]
  121496096: cytochrome b-c1 complex subunit 8 [K00418]
  121475680: cytochrome b-c1 complex subunit 9 [K00419]
  121495624: cytochrome b-c1 complex subunit 10 [K00420]
  PIK3CA (121477352): phosphatidylinositol 4,5-bisphosphate 3-kinase catalytic subunit alpha isoform [K00922; EC 2.7.1.153]
  PIK3CB (121478805): phosphatidylinositol 4,5-bisphosphate 3-kinase catalytic subunit beta isoform [K00922; EC 2.7.1.153]
  PIK3CD (121499678): phosphatidylinositol 4,5-bisphosphate 3-kinase catalytic subunit delta isoform isoform X1 [K00922; EC 2.7.1.153]
  APAF1 (121481178): apoptotic protease-activating factor 1 isoform X1 [K02084]
  ATP8 (23629750): ATP synthase F0 subunit 8 [K02125]
  ATP6 (23629751): ATP synthase F0 subunit 6 [K02126]
  121487278: ATP synthase F(0) complex subunit B1, mitochondrial [K02127]
  ATP5MC1 (121472595): ATP synthase F(0) complex subunit C1, mitochondrial [K02128]
  121476362: ATP synthase F(0) complex subunit C1, mitochondrial-like [K02128]
  121480226: ATP synthase F(0) complex subunit C1, mitochondrial-like [K02128]
  ATP5MC2 (121480369): ATP synthase F(0) complex subunit C2, mitochondrial isoform X1 [K02128]
  121494943: ATP synthase F(0) complex subunit C2, mitochondrial-like [K02128]
  121496296: ATP synthase F(0) complex subunit C2, mitochondrial-like [K02128]
  121497567: ATP synthase F(0) complex subunit C2, mitochondrial-like [K02128]
  ATP5MC3 (121501566): ATP synthase F(0) complex subunit C3, mitochondrial [K02128]
  121473935: ATP synthase-coupling factor 6, mitochondrial-like [K02131]
  121477083: ATP synthase-coupling factor 6, mitochondrial-like [K02131]
  ATP5PF (121479306): ATP synthase-coupling factor 6, mitochondrial [K02131]
  121479375: LOW QUALITY PROTEIN: uncharacterized protein LOC121479375 [K02132]
  ATP5F1A (121497526): ATP synthase subunit alpha, mitochondrial [K02132]
  ATP5F1B (121492007): ATP synthase subunit beta, mitochondrial [K02133; EC 7.1.2.2]
  ATP5F1D (121494345): ATP synthase subunit delta, mitochondrial [K02134]
  ATP5F1E (121478029): ATP synthase subunit epsilon, mitochondrial [K02135]
  ATP5F1C (121497456): ATP synthase subunit gamma, mitochondrial isoform X1 [K02136]
  ATP5PO (121479590): ATP synthase subunit O, mitochondrial [K02137]
  121490919: ATP synthase subunit O, mitochondrial-like [K02137]
  121478265: ATP synthase subunit d, mitochondrial-like [K02138]
  121478568: ATP synthase subunit d, mitochondrial-like [K02138]
  121481999: ATP synthase subunit d, mitochondrial-like [K02138]
  121482347: ATP synthase subunit d, mitochondrial-like [K02138]
  121486442: ATP synthase subunit d, mitochondrial-like [K02138]
  121489008: ATP synthase subunit d, mitochondrial-like [K02138]
  121500417: ATP synthase subunit d, mitochondrial [K02138]
  BAD (121501608): bcl2-associated agonist of cell death [K02158]
  BAX (121484229): apoptosis regulator BAX isoform X1 [K02159]
  CASP3 (121489913): caspase-3 isoform X1 [K02187; EC 3.4.22.56]
  COX1 (23629748): cytochrome c oxidase subunit I [K02256; EC 7.1.1.9]
  COX2 (23629749): cytochrome c oxidase subunit II [K02261]
  COX3 (23629752): cytochrome c oxidase subunit III [K02262]
  121472989: cytochrome c oxidase subunit 4 isoform 1, mitochondrial-like [K02263]
  121477740: cytochrome c oxidase subunit 4 isoform 2, mitochondrial [K02263]
  121497097: cytochrome c oxidase subunit 4 isoform 1, mitochondrial-like [K02263]
  121500236: cytochrome c oxidase subunit 4 isoform 1, mitochondrial [K02263]
  121485330: cytochrome c oxidase subunit 5A, mitochondrial [K02264]
  121471705: cytochrome c oxidase subunit 5B, mitochondrial-like [K02265]
  121480374: cytochrome c oxidase subunit 5B, mitochondrial-like [K02265]
  121491245: cytochrome c oxidase subunit 5B, mitochondrial [K02265]
  121475436: cytochrome c oxidase subunit 6A1, mitochondrial [K02266]
  121488341: cytochrome c oxidase subunit 6A2, mitochondrial isoform X1 [K02266]
  121485052: cytochrome c oxidase subunit 6B2 isoform X1 [K02267]
  121485797: cytochrome c oxidase subunit 6B1 [K02267]
  121491039: cytochrome c oxidase subunit 6B1-like [K02267]
  121496730: cytochrome c oxidase subunit 6B1-like [K02267]
  121498660: cytochrome c oxidase subunit 6C [K02268]
  121483806: cytochrome c oxidase subunit 7A-related protein, mitochondrial [K02270]
  121485169: cytochrome c oxidase subunit 7A1, mitochondrial [K02270]
  121491937: cytochrome c oxidase subunit 7A2, mitochondrial [K02270]
  COX7A2L (121492120): cytochrome c oxidase subunit 7A-related protein, mitochondrial isoform X1 [K02270]
  121492953: cytochrome c oxidase subunit 7A2, mitochondrial-like [K02270]
  121474273: cytochrome c oxidase subunit 7B2, mitochondrial [K02271]
  121477994: cytochrome c oxidase subunit 7B, mitochondrial-like [K02271]
  121478414: cytochrome c oxidase subunit 7B, mitochondrial-like [K02271]
  121482288: cytochrome c oxidase subunit 7B, mitochondrial [K02271]
  121497750: cytochrome c oxidase subunit 7B, mitochondrial-like [K02271]
  121478606: cytochrome c oxidase subunit 7C, mitochondrial-like [K02272]
  121489922: cytochrome c oxidase subunit 7C, mitochondrial [K02272]
  121492391: cytochrome c oxidase subunit 7C, mitochondrial-like [K02272]
  121497079: cytochrome c oxidase subunit 7C, mitochondrial-like [K02272]
  121475302: cytochrome c oxidase subunit 8A, mitochondrial-like [K02273]
  121482801: cytochrome c oxidase subunit 8A, mitochondrial-like [K02273]
  121489690: cytochrome c oxidase subunit 8A, mitochondrial-like [K02273]
  121501410: cytochrome c oxidase subunit 8A, mitochondrial [K02273]
  NOTCH1 (121472943): neurogenic locus notch homolog protein 1 [K02599]
  121481416: phosphoinositide-3-kinase regulatory subunit alpha/beta/delta [K02649]
  PIK3R2 (121494738): phosphatidylinositol 3-kinase regulatory subunit beta [K02649]
  PIK3R1 (121496480): phosphatidylinositol 3-kinase regulatory subunit alpha isoform X1 [K02649]
  121472355: proteasome subunit alpha type-1-like [K02725; EC 3.4.25.1]
  PSMA1 (121476475): proteasome subunit alpha type-1 [K02725; EC 3.4.25.1]
  121477132: proteasome subunit alpha type-1-like [K02725; EC 3.4.25.1]
  121478949: proteasome subunit alpha type-1-like [K02725; EC 3.4.25.1]
  121481339: proteasome subunit alpha type-1-like [K02725; EC 3.4.25.1]
  121482361: proteasome subunit alpha type-1-like [K02725; EC 3.4.25.1]
  121482978: proteasome subunit alpha type-1 [K02725; EC 3.4.25.1]
  121484953: proteasome subunit alpha type-1-like [K02725; EC 3.4.25.1]
  121487435: proteasome subunit alpha type-1-like [K02725; EC 3.4.25.1]
  121487458: proteasome subunit alpha type-1 [K02725; EC 3.4.25.1]
  121494287: proteasome subunit alpha type-1-like [K02725; EC 3.4.25.1]
  121495609: proteasome subunit alpha type-1-like [K02725; EC 3.4.25.1]
  PSMA2 (121472279): proteasome subunit alpha type-2 [K02726; EC 3.4.25.1]
  121495064: proteasome subunit alpha type-2-like [K02726; EC 3.4.25.1]
  121489391: proteasome subunit alpha type-3-like [K02727; EC 3.4.25.1]
  PSMA3 (121492831): proteasome subunit alpha type-3 [K02727; EC 3.4.25.1]
  121493353: proteasome subunit alpha type-3-like [K02727; EC 3.4.25.1]
  PSMA4 (121483899): proteasome subunit alpha type-4 [K02728; EC 3.4.25.1]
  PSMA5 (121487730): proteasome subunit alpha type-5 [K02729; EC 3.4.25.1]
  121473903: proteasome subunit alpha type-6 [K02730; EC 3.4.25.1]
  PSMA6 (121493786): proteasome subunit alpha type-6 [K02730; EC 3.4.25.1]
  121500084: proteasome subunit alpha type-6-like [K02730; EC 3.4.25.1]
  PSMA7 (121478069): proteasome subunit alpha type-7 [K02731; EC 3.4.25.1]
  PSMA8 (121494777): proteasome subunit alpha-type 8 [K02731; EC 3.4.25.1]
  PSMB1 (121494801): proteasome subunit beta type-1 [K02732; EC 3.4.25.1]
  PSMB2 (121481629): proteasome subunit beta type-2 isoform X1 [K02734; EC 3.4.25.1]
  121490146: proteasome subunit beta type-2-like [K02734; EC 3.4.25.1]
  PSMB3 (121472953): proteasome subunit beta type-3 [K02735; EC 3.4.25.1]
  121494851: proteasome subunit beta type-3-like [K02735; EC 3.4.25.1]
  PSMB4 (121492141): proteasome subunit beta type-4 [K02736; EC 3.4.25.1]
  PSMB5 (121493885): proteasome subunit beta type-5 [K02737; EC 3.4.25.1]
  121474450: proteasome subunit beta type-6-like [K02738; EC 3.4.25.1]
  121492681: proteasome subunit beta type-6-like [K02738; EC 3.4.25.1]
  PSMB6 (121500426): proteasome subunit beta type-6 isoform X1 [K02738; EC 3.4.25.1]
  PSMB7 (121472829): proteasome subunit beta type-7 [K02739; EC 3.4.25.1]
  PSMD2 (121477457): 26S proteasome non-ATPase regulatory subunit 2 [K03028]
  PSMD4 (121490830): 26S proteasome non-ATPase regulatory subunit 4 [K03029]
  PSMD14 (121471852): 26S proteasome non-ATPase regulatory subunit 14 [K03030]
  121482678: LOW QUALITY PROTEIN: 26S proteasome non-ATPase regulatory subunit 8-like [K03031]
  PSMD8 (121485757): 26S proteasome non-ATPase regulatory subunit 8 [K03031]
  PSMD1 (121497292): 26S proteasome non-ATPase regulatory subunit 1 [K03032]
  PSMD3 (121473831): 26S proteasome non-ATPase regulatory subunit 3 [K03033]
  PSMD12 (121473773): 26S proteasome non-ATPase regulatory subunit 12 [K03035]
  PSMD11 (121473527): 26S proteasome non-ATPase regulatory subunit 11 [K03036]
  PSMD6 (121496152): 26S proteasome non-ATPase regulatory subunit 6 [K03037]
  PSMD7 (121500700): 26S proteasome non-ATPase regulatory subunit 7 [K03038]
  PSMD13 (121501455): 26S proteasome non-ATPase regulatory subunit 13 [K03039]
  PSMC2 (121501798): 26S proteasome regulatory subunit 7 [K03061]
  121488865: 26S proteasome regulatory subunit 4-like [K03062]
  PSMC1 (121493181): 26S proteasome regulatory subunit 4 [K03062]
  121496205: uncharacterized protein LOC121496205 isoform X1 [K03062]
  121497986: LOW QUALITY PROTEIN: 26S proteasome regulatory subunit 4-like [K03062]
  PSMC4 (121484698): 26S proteasome regulatory subunit 6B [K03063]
  121478103: LOW QUALITY PROTEIN: 26S proteasome regulatory subunit 10B-like [K03064]
  PSMC6 (121493675): 26S proteasome regulatory subunit 10B isoform X1 [K03064]
  PSMC3 (121471808): 26S proteasome regulatory subunit 6A [K03065]
  PSMC5 (121474166): 26S proteasome regulatory subunit 8 [K03066]
  GSK3B (121489623): glycogen synthase kinase-3 beta isoform X1 [K03083; EC 2.7.11.26]
  CSNK2A1 (121478001): casein kinase II subunit alpha [K03097; EC 2.7.11.1]
  CSNK2A2 (121497107): casein kinase II subunit alpha' [K03097; EC 2.7.11.1]
  CSNK2B (121484179): casein kinase II subunit beta [K03115]
  TNF (121500453): tumor necrosis factor [K03156]
  EIF2S1 (121493546): eukaryotic translation initiation factor 2 subunit 1 [K03237]
  HSPA1L (121473836): heat shock 70 kDa protein 1-like [K03283]
  121474768: LOW QUALITY PROTEIN: heat shock cognate 71 kDa protein-like [K03283]
  121482391: LOW QUALITY PROTEIN: heat shock cognate 71 kDa protein-like [K03283]
  HSPA1A (121489039): heat shock 70 kDa protein 1A [K03283]
  121489045: heat shock 70 kDa protein 1 [K03283]
  121492139: LOW QUALITY PROTEIN: heat shock cognate 71 kDa protein-like [K03283]
  121495586: LOW QUALITY PROTEIN: heat shock cognate 71 kDa protein-like [K03283]
  HSPA8 (121499687): heat shock cognate 71 kDa protein [K03283]
  ND1 (23629759): NADH dehydrogenase subunit 1 [K03878; EC 7.1.1.2]
  ND2 (23629747): NADH dehydrogenase subunit 2 [K03879; EC 7.1.1.2]
  ND3 (23629753): NADH dehydrogenase subunit 3 [K03880; EC 7.1.1.2]
  ND4 (23629755): NADH dehydrogenase subunit 4 [K03881; EC 7.1.1.2]
  ND4L (23629754): NADH dehydrogenase subunit 4L [K03882; EC 7.1.1.2]
  ND5 (23629756): NADH dehydrogenase subunit 5 [K03883; EC 7.1.1.2]
  ND6 (23629757): NADH dehydrogenase subunit 6 [K03884; EC 7.1.1.2]
  NDUFS1 (121480600): NADH-ubiquinone oxidoreductase 75 kDa subunit, mitochondrial [K03934; EC 7.1.1.2]
  NDUFS2 (121471392): NADH dehydrogenase [ubiquinone] iron-sulfur protein 2, mitochondrial [K03935; EC 7.1.1.2]
  NDUFS3 (121471242): NADH dehydrogenase [ubiquinone] iron-sulfur protein 3, mitochondrial [K03936; EC 7.1.1.2]
  121486326: NADH dehydrogenase [ubiquinone] iron-sulfur protein 4, mitochondrial-like [K03937]
  NDUFS4 (121487827): NADH dehydrogenase [ubiquinone] iron-sulfur protein 4, mitochondrial [K03937]
  NDUFS5 (121481609): NADH dehydrogenase [ubiquinone] iron-sulfur protein 5 [K03938]
  NDUFS6 (121477553): NADH dehydrogenase [ubiquinone] iron-sulfur protein 6, mitochondrial [K03939]
  NDUFS7 (121495617): NADH dehydrogenase [ubiquinone] iron-sulfur protein 7, mitochondrial [K03940; EC 7.1.1.2]
  NDUFS8 (121472262): NADH dehydrogenase [ubiquinone] iron-sulfur protein 8, mitochondrial isoform X1 [K03941; EC 7.1.1.2]
  NDUFV1 (121471864): NADH dehydrogenase [ubiquinone] flavoprotein 1, mitochondrial [K03942; EC 7.1.1.2]
  NDUFV2 (121500930): NADH dehydrogenase [ubiquinone] flavoprotein 2, mitochondrial [K03943; EC 7.1.1.2]
  NDUFV3 (121479502): NADH dehydrogenase [ubiquinone] flavoprotein 3, mitochondrial isoform X1 [K03944]
  NDUFA1 (121483574): NADH dehydrogenase [ubiquinone] 1 alpha subcomplex subunit 1 [K03945]
  121493526: NADH dehydrogenase [ubiquinone] 1 alpha subcomplex subunit 1 [K03945]
  121479013: LOW QUALITY PROTEIN: NADH dehydrogenase [ubiquinone] 1 alpha subcomplex subunit 2-like [K03946]
  121488990: NADH dehydrogenase [ubiquinone] 1 alpha subcomplex subunit 2-like [K03946]
  121495658: NADH dehydrogenase [ubiquinone] 1 alpha subcomplex subunit 2-like [K03946]
  NDUFA2 (121497618): NADH dehydrogenase [ubiquinone] 1 alpha subcomplex subunit 2 [K03946]
  NDUFA3 (121484318): NADH dehydrogenase [ubiquinone] 1 alpha subcomplex subunit 3 [K03947]
  121489210: NADH dehydrogenase [ubiquinone] 1 alpha subcomplex subunit 3-like [K03947]
  COXFA4 (121474904): cytochrome c oxidase subunit NDUFA4 [K03948]
  121477165: cytochrome c oxidase subunit NDUFA4-like [K03948]
  121484898: cytochrome c oxidase subunit NDUFA4-like [K03948]
  121488680: cytochrome c oxidase subunit NDUFA4-like [K03948]
  121490077: cytochrome c oxidase subunit NDUFA4 [K03948]
  121490982: cytochrome c oxidase subunit NDUFA4-like [K03948]
  COXFA4L2 (121491446): NADH dehydrogenase [ubiquinone] 1 alpha subcomplex subunit 4-like 2 [K03948]
  121493054: cytochrome c oxidase subunit NDUFA4-like [K03948]
  121494305: cytochrome c oxidase subunit NDUFA4-like [K03948]
  121495247: cytochrome c oxidase subunit NDUFA4-like [K03948]
  NDUFA5 (121474681): NADH dehydrogenase [ubiquinone] 1 alpha subcomplex subunit 5 [K03949]
  NDUFA6 (121490800): NADH dehydrogenase [ubiquinone] 1 alpha subcomplex subunit 6 [K03950]
  NDUFA7 (121494964): NADH dehydrogenase [ubiquinone] 1 alpha subcomplex subunit 7 [K03951]
  NDUFA8 (121474096): NADH dehydrogenase [ubiquinone] 1 alpha subcomplex subunit 8 [K03952]
  NDUFA9 (121480080): NADH dehydrogenase [ubiquinone] 1 alpha subcomplex subunit 9, mitochondrial [K03953]
  NDUFA10 (121497517): NADH dehydrogenase [ubiquinone] 1 alpha subcomplex subunit 10, mitochondrial [K03954]
  121480128: acyl carrier protein, mitochondrial [K03955]
  NDUFAB1 (121486485): acyl carrier protein, mitochondrial [K03955]
  NDUFA11 (121494608): NADH dehydrogenase [ubiquinone] 1 alpha subcomplex subunit 11 [K03956]
  121486758: NADH dehydrogenase [ubiquinone] 1 beta subcomplex subunit 1-like [K03957]
  NDUFB1 (121493192): NADH dehydrogenase [ubiquinone] 1 beta subcomplex subunit 1 [K03957]
  121494694: NADH dehydrogenase [ubiquinone] 1 beta subcomplex subunit 1-like [K03957]
  121501157: NADH dehydrogenase [ubiquinone] 1 beta subcomplex subunit 1 [K03957]
  121482582: NADH dehydrogenase [ubiquinone] 1 beta subcomplex subunit 2, mitochondrial-like [K03958]
  NDUFB2 (121489530): NADH dehydrogenase [ubiquinone] 1 beta subcomplex subunit 2, mitochondrial [K03958]
  NDUFB3 (121480538): NADH dehydrogenase [ubiquinone] 1 beta subcomplex subunit 3 [K03959]
  NDUFB4 (121474623): NADH dehydrogenase [ubiquinone] 1 beta subcomplex subunit 4 [K03960]
  NDUFB5 (121477548): NADH dehydrogenase [ubiquinone] 1 beta subcomplex subunit 5, mitochondrial [K03961]
  NDUFB6 (121495392): NADH dehydrogenase [ubiquinone] 1 beta subcomplex subunit 6 [K03962]
  NDUFB7 (121494405): NADH dehydrogenase [ubiquinone] 1 beta subcomplex subunit 7 [K03963]
  NDUFB8 (121485817): NADH dehydrogenase [ubiquinone] 1 beta subcomplex subunit 8, mitochondrial [K03964]
  NDUFB9 (121498780): NADH dehydrogenase [ubiquinone] 1 beta subcomplex subunit 9 [K03965]
  NDUFB10 (121487695): NADH dehydrogenase [ubiquinone] 1 beta subcomplex subunit 10 [K03966]
  NDUFC1 (121493923): NADH dehydrogenase [ubiquinone] 1 subunit C1, mitochondrial [K03967]
  121498612: NADH dehydrogenase [ubiquinone] 1 subunit C1, mitochondrial-like [K03967]
  NDUFC2 (121476412): NADH dehydrogenase [ubiquinone] 1 subunit C2 [K03968]
  C1QA (121496521): complement C1q subcomponent subunit A [K03986]
  C1QB (121496501): complement C1q subcomponent subunit B [K03987]
  C1QC (121496494): complement C1q subcomponent subunit C [K03988]
  C5 (121494840): complement component 5 [K03994]
  C6 (121487626): complement component 6 [K03995]
  C7 (121487190): complement component 7 [K03996]
  C8A (121499959): complement component 8 subunit alpha [K03997]
  C8B (121500472): complement component 8 subunit beta [K03998]
  C8G (121473808): complement component 8 subunit gamma [K03999]
  C9 (121487960): complement component 9 [K04000]
  PRKACB (121486651): cAMP-dependent protein kinase catalytic subunit beta isoform X1 [K04345; EC 2.7.11.11]
  PRKACA (121495416): cAMP-dependent protein kinase catalytic subunit alpha [K04345; EC 2.7.11.11]
  PPP3CB (121488319): serine/threonine-protein phosphatase 2B catalytic subunit beta isoform isoform X1 [K04348; EC 3.1.3.16]
  PPP3CA (121493459): serine/threonine-protein phosphatase 2B catalytic subunit alpha isoform isoform X1 [K04348; EC 3.1.3.16]
  PPP3CC (121497400): serine/threonine-protein phosphatase 2B catalytic subunit gamma isoform isoform X1 [K04348; EC 3.1.3.16]
  MAPK1 (121475510): mitogen-activated protein kinase 1 [K04371; EC 2.7.11.24]
  MAPK3 (121486545): mitogen-activated protein kinase 3 [K04371; EC 2.7.11.24]
  ATF4 (121492052): cyclic AMP-dependent transcription factor ATF-4 [K04374]
  IL1A (121491336): interleukin-1 alpha [K04383]
  121479474: ras-related C3 botulinum toxin substrate 1-like [K04392]
  RAC1 (121486443): ras-related C3 botulinum toxin substrate 1 isoform X1 [K04392]
  CASP9 (121498045): caspase-9 isoform X1 [K04399; EC 3.4.22.62]
  MAPK8 (121482830): mitogen-activated protein kinase 8 isoform X1 [K04440; EC 2.7.11.24]
  MAPK10 (121493739): mitogen-activated protein kinase 10 isoform X1 [K04440; EC 2.7.11.24]
  MAPK9 (121494640): mitogen-activated protein kinase 9 isoform X1 [K04440; EC 2.7.11.24]
  MAPK14 (121482054): mitogen-activated protein kinase 14 isoform X1 [K04441; EC 2.7.11.24]
  MAPK13 (121485950): mitogen-activated protein kinase 13 isoform X1 [K04441; EC 2.7.11.24]
  MAPK11 (121491672): mitogen-activated protein kinase 11 isoform X1 [K04441; EC 2.7.11.24]
  MAPK12 (121491673): mitogen-activated protein kinase 12 isoform X1 [K04441; EC 2.7.11.24]
  ATF2 (121501564): cyclic AMP-dependent transcription factor ATF-2 isoform X1 [K04450]
  DDIT3 (121491175): DNA damage-inducible transcript 3 protein [K04452]
  IL1B (121490494): interleukin-1 beta [K04519]
  SOD1 (121479538): superoxide dismutase [Cu-Zn] [K04565; EC 1.15.1.1]
  121499341: LOW QUALITY PROTEIN: caspase-12-like [K04741; EC 3.4.22.-]
  CACNA1B (121473438): voltage-dependent N-type calcium channel subunit alpha-1B isoform X1 [K04849]
  CACNA1C (121479835): voltage-dependent L-type calcium channel subunit alpha-1C isoform X1 [K04850]
  CACNA1D (121494863): voltage-dependent L-type calcium channel subunit alpha-1D isoform X1 [K04851]
  CACNA1F (121483414): voltage-dependent L-type calcium channel subunit alpha-1F isoform X1 [K04853]
  CACNA1S (121493117): voltage-dependent L-type calcium channel subunit alpha-1S isoform X1 [K04857]
  ITPR1 (121495032): inositol 1,4,5-trisphosphate receptor type 1 isoform X1 [K04958]
  ITPR2 (121479635): inositol 1,4,5-trisphosphate receptor type 2 isoform X1 [K04959]
  ITPR3 (121479576): inositol 1,4,5-trisphosphate receptor type 3 isoform X1 [K04960]
  RYR1 (121483797): LOW QUALITY PROTEIN: ryanodine receptor 1 [K04961]
  RYR2 (121486536): ryanodine receptor 2 isoform X1 [K04962]
  RYR3 (121484398): ryanodine receptor 3 isoform X1 [K04963]
  GRIN1 (121473250): glutamate receptor ionotropic, NMDA 1 isoform X1 [K05208]
  GRIN2A (121488229): glutamate receptor ionotropic, NMDA 2A [K05209]
  GRIN2B (121479649): glutamate receptor ionotropic, NMDA 2B [K05210]
  GRIN2C (121472747): glutamate receptor ionotropic, NMDA 2C isoform X1 [K05211]
  GRIN2D (121481281): glutamate receptor ionotropic, NMDA 2D [K05212]
  GRIN3A (121495448): glutamate receptor ionotropic, NMDA 3A isoform X1 [K05213]
  GRIN3B (121494970): glutamate receptor ionotropic, NMDA 3B isoform X1 [K05214]
  IL6 (121474963): interleukin-6 [K05405]
  PRNP (121478271): major prion protein [K05634]
  LAMC1 (121491180): laminin subunit gamma-1 [K05635]
  FYN (121489350): tyrosine-protein kinase Fyn isoform X1 [K05703; EC 2.7.10.2]
  VDAC1 (121495756): voltage-dependent anion-selective channel protein 1 [K05862]
  SLC25A6 (121482903): ADP/ATP translocase 3 [K05863]
  SLC25A5 (121483578): ADP/ATP translocase 2 [K05863]
  121484768: ADP/ATP translocase 2-like [K05863]
  SLC25A4 (121489244): ADP/ATP translocase 1 [K05863]
  SLC25A31 (121493538): ADP/ATP translocase 4 [K05863]
  CREB1 (121480493): cyclic AMP-responsive element-binding protein 1 isoform X1 [K05870]
  PRKCD (121495996): protein kinase C delta type isoform X1 [K06068; EC 2.7.11.13]
  PPP3R1 (121490871): calcineurin subunit B type 1 [K06268]
  PPP3R2 (121495449): calcineurin subunit B type 2 [K06268]
  CAV1 (121474662): caveolin 1 [K06278]
  NCAM2 (121479552): neural cell adhesion molecule 2 isoform X1 [K06491]
  NCAM1 (121500158): neural cell adhesion molecule 1 isoform X1 [K06491]
  ADRM1 (121477985): proteasomal ubiquitin receptor ADRM1 [K06691]
  PSMD9 (121475710): 26S proteasome non-ATPase regulatory subunit 9 [K06693]
  121472874: tubulin alpha-8 chain [K07374]
  121475457: tubulin alpha-3 chain-like [K07374]
  121475654: tubulin alpha-3 chain [K07374]
  TUBA1B (121480223): tubulin alpha-1B chain isoform X1 [K07374]
  TUBA1A (121480224): tubulin alpha-1A chain [K07374]
  121480225: tubulin alpha-1C chain [K07374]
  TUBA8 (121480316): tubulin alpha-8 chain [K07374]
  121480622: tubulin alpha-1B chain-like [K07374]
  TUBA4A (121480623): tubulin alpha-4A chain [K07374]
  121493286: LOW QUALITY PROTEIN: tubulin alpha chain-like [K07374]
  121497356: tubulin alpha-1C chain-like [K07374]
  TUBAL3 (121497374): tubulin alpha chain-like 3 [K07374]
  TUBB8B (121473856): LOW QUALITY PROTEIN: tubulin beta 8B [K07375]
  TUBB4B (121473893): tubulin beta-4B chain isoform X1 [K07375]
  TUBB1 (121478026): tubulin beta-1 chain isoform X1 [K07375]
  TUBB (121489905): tubulin beta chain [K07375]
  TUBB6 (121490298): tubulin beta-6 chain [K07375]
  TUBB4A (121495705): tubulin beta-4A chain [K07375]
  121500201: tubulin beta chain-like [K07375]
  TUBB2B (121500259): tubulin beta-2B chain [K07375]
  121500448: tubulin beta-2A chain [K07375]
  121500849: nascent polypeptide-associated complex subunit alpha, muscle-specific form-like [K07375]
  RAC2 (121490389): ras-related C3 botulinum toxin substrate 2 isoform X1 [K07860]
  121500490: cytochrome b-245, alpha polypeptide [K08009]
  NCF2 (121497814): neutrophil cytosolic factor 2 [K08010]
  NCF1 (121486236): neutrophil cytosolic factor 1 [K08011]
  NCF4 (121490542): neutrophil cytosolic factor 4 [K08012]
  121474881: cytochrome c [K08738]
  121480404: cytochrome c-like [K08738]
  121482342: cytochrome c-like [K08738]
  121488803: cytochrome c-like [K08738]
  EIF2AK3 (121491533): eukaryotic translation initiation factor 2-alpha kinase 3 [K08860; EC 2.7.11.1]
  CREB5 (121474745): cyclic AMP-responsive element-binding protein 5 isoform X1 [K09047]
  CREB3L4 (121484743): cyclic AMP-responsive element-binding protein 3-like protein 4 isoform X1 [K09048]
  CREB3L2 (121489094): cyclic AMP-responsive element-binding protein 3-like protein 2 [K09048]
  CREB3 (121494424): cyclic AMP-responsive element-binding protein 3 isoform X1 [K09048]
  CREB3L3 (121494648): cyclic AMP-responsive element-binding protein 3-like protein 3 [K09048]
  CREB3L1 (121501517): cyclic AMP-responsive element-binding protein 3-like protein 1 [K09048]
  ATF6B (121500790): cyclic AMP-dependent transcription factor ATF-6 beta isoform X1 [K09049]
  EGR1 (121496038): early growth response protein 1 [K09203]
  HSPA5 (121473875): endoplasmic reticulum chaperone BiP [K09490; EC 5.6.1.10]
  PPIF (121486851): peptidyl-prolyl cis-trans isomerase F, mitochondrial [K09565; EC 5.2.1.8]
  KIF5C (121482077): kinesin heavy chain [K10396; EC 5.6.1.3]
  KIF5A (121492068): kinesin heavy chain [K10396; EC 5.6.1.3]
  KIF5B (121497220): kinesin-1 heavy chain [K10396; EC 5.6.1.3]
  KLC2 (121472341): kinesin light chain 2 [K10407]
  KLC3 (121485655): kinesin light chain 3 [K10407]
  KLC4 (121490103): kinesin light chain 4 [K10407]
  KLC1 (121492855): kinesin light chain 1 isoform X1 [K10407]
  SEM1 (121474893): 26S proteasome complex subunit SEM1 [K10881]
  121498566: 26S proteasome complex subunit SEM1-like [K10881]
  NDUFB11 (121483164): NADH dehydrogenase [ubiquinone] 1 beta subcomplex subunit 11, mitochondrial [K11351]
  NDUFA12 (121481642): NADH dehydrogenase [ubiquinone] 1 alpha subcomplex subunit 12 [K11352]
  NDUFA13 (121496004): NADH dehydrogenase [ubiquinone] 1 alpha subcomplex subunit 13 [K11353]
  CCL5 (121472749): C-C motif chemokine 5 [K12499]
  CAV2 (121474665): caveolin 2 [K12958]
  CAV3 (121496241): caveolin 3 [K12959]
  VDAC2 (121486531): voltage-dependent anion-selective channel protein 2 [K15040]
  121482482: LOW QUALITY PROTEIN: voltage-dependent anion-selective channel protein 3-like [K15041]
  VDAC3 (121489937): voltage-dependent anion-selective channel protein 3 isoform X1 [K15041]
  MCU (121486349): calcium uniporter protein, mitochondrial isoform X1 [K20858]
  CYBB (121483550): cytochrome b-245 heavy chain [K21421; EC 1.-.-.-]

Name of this pathway: Prion disease - Vulpes lagopus (Arctic fox)
KEGG pathway vlg05020
Class: Human Diseases > Neurodegenerative disease
